Organism: Lotus japonicus
Source: MapMan bin assignment (PLAZA 5.0)

Genes assigned to this bin (1):
- LjContig00141g0006354

MapMan bin: Cellular respiration > oxidative phosphorylation > cytochrome c reductase complex > component QCR8
Identifier: 2.4.3.7
Parent bin: Cellular respiration > oxidative phosphorylation > cytochrome c reductase complex
